# Staphylococcus aureus 293G

Carbohydrate-active enzymes of this genome, by CAZy family (locus or protein name [GenBank protein]).
Taxonomy ID: 1280
Lineage: cellular organisms; Bacteria; Bacillati; Bacillota; Bacilli; Caryophanales; Staphylococcaceae; Staphylococcus
Glycoside Hydrolases (GH) in 14 proteins; GlycosylTransferases (GT) in 23 proteins; Polysaccharide Lyases (PL) in 2 proteins; Carbohydrate Esterases (CE) in 2 proteins; Carbohydrate-Binding Modules (CBM) in 5 proteins

GH1
  BXP64_01150 [ARH65676.1]
  BXP64_11210 [ARH67478.1]
GH13
  BXP64_07320 [ARH66809.1]
  BXP64_02105 [ARH65858.1]
GH32
  BXP64_10265 [ARH67315.1]
GH73
  BXP64_08700 [ARH67066.1]
  BXP64_13810 [ARH67951.1]
  BXP64_11825 [ARH68099.1]
  BXP64_04865 [ARH66348.1]
GH170
  BXP64_00765 [ARH68023.1]
GHnc
  BXP64_13225 [ARH67847.1]
  BXP64_10605 [ARH67373.1]
  BXP64_09905 [ARH67247.1]
  BXP64_09905 [ARH67247.2]
GT2
  BXP64_03135 [ARH66026.1]
  BXP64_13930 [ARH67974.1]
  BXP64_13200 [ARH67843.1]
  BXP64_01100 [ARH65667.1]
  BXP64_03480 [ARH66092.1]
GT4
  BXP64_00455 [ARH65551.1]
  BXP64_00590 [ARH65577.1]
  BXP64_07050 [ARH66759.1]
  BXP64_11295 [ARH67494.1]
  BXP64_02700 [ARH65951.1]
  BXP64_04765 (fragment) [ARH66330.1]
  BXP64_02705 [ARH65952.1]
  BXP64_00605 [ARH65580.1]
  BXP64_13830 [ARH67955.1]
GT8
  BXP64_13825 [ARH67954.1]
GT26
  BXP64_03115 [ARH66022.1]
GT28
  BXP64_04660 [ARH66312.1]
  BXP64_06855 [ARH66721.1]
GT51
  BXP64_07010 [ARH66751.1]
  BXP64_08460 [ARH67020.1]
  BXP64_09410 [ARH67156.1]
GT119
  BXP64_05195 [ARH66411.2]
  BXP64_10530 [ARH67359.1]
PL8
  BXP64_11280 [ARH67491.1]
  BXP64_08875 [ARH67096.1]
CE4
  BXP64_13940 [ARH67976.1]
CE9
  BXP64_03465 [ARH66089.1]
CBM50
  BXP64_03780 [ARH66149.1]
  BXP64_00345 [ARH65531.1]
  BXP64_07180 [ARH66782.1]
CBM50+CBM50
  BXP64_03265 [ARH66052.2]
CBM50+CBM50+CBM50
  BXP64_02050 [ARH65848.1]